# Protein modification > phosphorylation > TKL protein kinase superfamily > receptor-like protein kinase (RLCK-XIII)

Organism: Oryza sativa ssp. indica
Source: MapMan bin assignment (PLAZA 5.0)

Genes assigned to this bin (4):
- OsR498G0202819600.01
- OsR498G0305110000.01
- OsR498G0408995400.01
- OsR498G1019036800.01

Identifier: 18.4.1.43
Parent bin: Protein modification > phosphorylation > TKL protein kinase superfamily
